Organism: Hyunsoonleella pacifica. Proteins placed by automatic annotation (unreviewed entries).

Member: molybdopterin adenylyltransferase (EC 2.7.7.75). Genes: EYD46_07970 (A0A4Q9FP30)
  molybdopterin + ATP + H(+) = adenylyl-molybdopterin + diphosphate [RHEA:31331]
Member: molybdopterin molybdotransferase (EC 2.10.1.1). Genes: EYD46_04035 (A0A4Q9FQF7)
  adenylyl-molybdopterin + molybdate = Mo-molybdopterin + AMP + H(+) [RHEA:35047]
Member: GTP 3',8-cyclase (EC 4.1.99.22). Genes: moaA (EYD46_03995, A0A4Q9FPT0)
  GTP + AH2 + S-adenosyl-L-methionine = (8S)-3',8-cyclo-7,8-dihydroguanosine 5'-triphosphate + 5'-deoxyadenosine + L-methionine + A + H(+) [RHEA:49576]
Other members. Genes: EYD46_04000 (A0A4Q9FRK7)

Pathway: molybdopterin biosynthesis (cofactor biosynthesis) in Hyunsoonleella pacifica.
